Organism: Rhodobaca barguzinensis alga05, genome GCF_001870665.2 (Alphaproteobacteria); 15 of 15 orthologous groups of one pathway present.

- AccA, Acetyl-CoA carboxylase alpha subunit (COG0825; EC 6.4.1.2): BG454_RS15575 (WP_071481513.1, 319 aa)
  hydrogencarbonate + acetyl-CoA + ATP = malonyl-CoA + ADP + phosphate + H(+)
- AccB, Biotin carboxyl carrier protein (COG0511): BG454_RS09040 (WP_071480481.1, 165 aa)
- AccC, Biotin carboxylase (COG0439; EC 6.3.4.14): BG454_RS09035 (WP_071482049.1, 449 aa)
  N(6)-biotinyl-L-lysyl-[protein] + hydrogencarbonate + ATP = N(6)-carboxybiotinyl-L-lysyl-[protein] + ADP + phosphate + H(+)
- AccD, Acetyl-CoA carboxylase beta subunit (COG0777; EC 6.4.1.2): BG454_RS17420 (WP_071482346.1, 313 aa)
  hydrogencarbonate + acetyl-CoA + ATP = malonyl-CoA + ADP + phosphate + H(+)
- FabD, Malonyl CoA-acyl carrier protein transacylase (COG0331; EC 2.3.1.39): BG454_RS12920 (WP_071481099.1, 309 aa)
  holo-[ACP] + malonyl-CoA = malonyl-[ACP] + CoA
- FabH, 3-oxoacyl-[acyl-carrier-protein] synthase III (COG0332; EC 2.3.1.41;EC 2.3.1.180): BG454_RS12670 (WP_071481061.1, 325 aa)
  a fatty acyl-[ACP] + malonyl-[ACP] + H(+) = a 3-oxoacyl-[ACP] + holo-[ACP] + CO2; malonyl-[ACP] + acetyl-CoA + H(+) = 3-oxobutanoyl-[ACP] + CO2 + CoA
- FabG, 3-oxoacyl-[acyl-carrier-protein] reductase (COG1028; EC 1.1.1.100): BG454_RS02560 (WP_071479816.1, 268 aa), BG454_RS03165 (WP_071479726.1, 269 aa), BG454_RS05820 (WP_071478977.1, 262 aa), BG454_RS07450 (WP_071480235.1, 255 aa), BG454_RS07560 (WP_071480254.1, 254 aa), BG454_RS08030 (WP_071480329.1, 250 aa), BG454_RS10280 (WP_071480678.1, 257 aa), BG454_RS10915 (WP_071480777.1, 245 aa), BG454_RS12600 (WP_071481049.1, 259 aa), BG454_RS14780 (WP_071481396.1, 221 aa), BG454_RS15335 (WP_071481479.1, 252 aa), BG454_RS16030 (WP_071481585.1, 249 aa), BG454_RS16910 (WP_071481725.1, 255 aa), BG454_RS17650 (WP_071482454.1, 240 aa), BG454_RS17770 (WP_071482431.1, 257 aa)
  a (3R)-hydroxyacyl-[ACP] + NADP(+) = a 3-oxoacyl-[ACP] + NADPH + H(+)
- FabA, 3-hydroxymyristoyl/3-hydroxydecanoyl-[acyl carrier protein] dehydratase (COG0764; EC 4.2.1.59): BG454_RS12805 (WP_071482185.1, 156 aa), BG454_RS14405 (WP_071481333.1, 169 aa)
  a (3R)-hydroxyacyl-[ACP] = a (2E)-enoyl-[ACP] + H2O
- FabI, Enoyl-[acyl-carrier-protein] reductase (COG0623; EC 1.3.1.9): BG454_RS08925 (WP_071480471.1, 262 aa), BG454_RS12495 (WP_071481030.1, 273 aa)
  a 2,3-saturated acyl-[ACP] + NAD(+) = a (2E)-enoyl-[ACP] + NADH + H(+)
- FabB, 3-oxoacyl-[acyl-carrier-protein] synthase (COG0304; EC 2.3.1.41): BG454_RS08930 (WP_071480472.1, 409 aa), BG454_RS10925 (WP_071482120.1, 421 aa), BG454_RS17575 (WP_071481833.1, 403 aa)
  a fatty acyl-[ACP] + malonyl-[ACP] + H(+) = a 3-oxoacyl-[ACP] + holo-[ACP] + CO2
- PaaJ, Acetyl-CoA acetyltransferase (COG0183; EC 2.3.1.9): BG454_RS01950 (WP_071479916.1, 401 aa), BG454_RS08610 (WP_071480426.1, 429 aa), BG454_RS11160 (WP_071480818.1, 391 aa), BG454_RS14545 (WP_071481357.1, 403 aa), BG454_RS16005 (WP_071481581.1, 389 aa), BG454_RS16310 (WP_071481631.1, 392 aa), BG454_RS17645 (WP_071482455.1, 390 aa)
  2 acetyl-CoA = acetoacetyl-CoA + CoA
- FadB, 3-hydroxyacyl-CoA dehydrogenase (COG1250; EC 1.1.1.35): BG454_RS02845 (WP_071481901.1, 699 aa), BG454_RS08605 (WP_071480425.1, 692 aa), BG454_RS14255 (WP_071481310.1, 291 aa), BG454_RS14540 (WP_071481356.1, 731 aa)
  a (3S)-3-hydroxyacyl-CoA + NAD(+) = a 3-oxoacyl-CoA + NADH + H(+)
- CaiD, Enoyl-CoA hydratase/carnithine racemase (COG1024; EC 4.2.1.17;EC 4.2.1.149): BG454_RS00150 (WP_071479503.1, 264 aa), BG454_RS02655 (WP_071479805.1, 204 aa), BG454_RS02845 (WP_071481901.1, 699 aa), BG454_RS05390 (WP_071480126.1, 347 aa), BG454_RS07295 (WP_071480210.1, 253 aa), BG454_RS07340 (WP_071480219.1, 267 aa), BG454_RS07460 (WP_071480237.1, 263 aa), BG454_RS08605 (WP_071480425.1, 692 aa), BG454_RS08820 (WP_071480457.1, 263 aa), BG454_RS11360 (WP_071480848.1, 260 aa), BG454_RS14540 (WP_071481356.1, 731 aa), BG454_RS15115 (WP_071481442.1, 258 aa), BG454_RS18415 (WP_071479124.1, 260 aa), BG454_RS18640 (WP_071479530.1, 258 aa)
  (1) a 4-saturated-(3S)-3-hydroxyacyl-CoA = a (3E)-enoyl-CoA + H2O. (2) a (3S)-3-hydroxyacyl-CoA = a (2E)-enoyl-CoA + H2O; (R)-carnitinyl-CoA = crotonobetainyl-CoA + H2O
- CaiA, Acyl-CoA dehydrogenase (COG1960; EC 1.3.99.-): BG454_RS04110 (WP_071479189.1, 553 aa), BG454_RS05385 (WP_071480125.1, 380 aa), BG454_RS07470 (WP_071480238.1, 529 aa), BG454_RS08615 (WP_071480427.1, 754 aa), BG454_RS08700 (WP_071480438.1, 568 aa), BG454_RS11390 (WP_071480854.1, 387 aa), BG454_RS11750 (WP_071482150.1, 407 aa), BG454_RS14560 (WP_071481360.1, 591 aa)
- AcpP, Acyl carrier protein (COG0236): BG454_RS10920 (WP_071480778.1, 77 aa), BG454_RS17570 (WP_232727319.1, 95 aa)

Pathway or system: Fatty acids biosynthesis.
